3-deoxy-D-manno-octulosonate biosynthesis in Legionella sainthelensi

Class: Carbohydrate biosynthesis. Proteins placed by automatic annotation (unreviewed entries).

Sub-pathway: 3-deoxy-D-manno-octulosonate from D-ribulose 5-phosphate
Step 2 of 3: 3-deoxy-8-phosphooctulonate synthase (EC 2.5.1.55). Genes: kdsA (CAB17_09445, A0A2H5FL51)
  D-arabinose 5-phosphate + phosphoenolpyruvate + H2O = 3-deoxy-alpha-D-manno-2-octulosonate-8-phosphate + phosphate [RHEA:14053]
